Organism: Homo sapiens
Evidence: text mining, prediction, high-throughput screens or automatic expansion of pathway diagrams; not curated as such by hand

Text-mined or predicted regulation:
AR (Androgen receptor) induces transcription of [this gene product] [ExTRI; PMID 9727045]
KLF3 (Krueppel-like factor 3) induces transcription of [this gene product] [ExTRI; PMID 10605024]
NCOA3 (Nuclear receptor coactivator 3) induces transcription of [this gene product] [ExTRI; PMID 17360478]
PAX3 (Paired box protein Pax-3) induces transcription of [this gene product] [ExTRI; PMID 10605024]
STAT5A (Signal transducer and activator of transcription 5A) induces transcription of [this gene product] [ExTRI; PMID 9671750]
Transcription factors without a cited paper, each regulates transcription of [this gene product]: NFIC, USF1 [RegNetwork, TRED, DoRothEA confidence D]

Target: C4A
Identifier: P0C0L4
Protein name: Complement C4-A